A KEGG organism pathway
Organism: Streptomyces malaysiensis HNM0141 (Prokaryotes > Bacteria > Actinomycetota > Streptomyces)
Projected from a reference pathway through KEGG orthologs, so not all of it need apply to this organism.

[Reaction sequence 1]
(1) L-Glutamate => 4-Aminobutanoate. L-Glutamate <=> 4-Aminobutanoate + CO2 (R00261, EC 4.1.1.15). Catalysed by glutamate decarboxylase: I1A49_21740.
(2) 4-Aminobutanoate <=> Succinate semialdehyde. 4-Aminobutanoate + 2-Oxoglutarate <=> Succinate semialdehyde + L-Glutamate (R01648, EC 2.6.1.19). Catalysed by 4-aminobutyrate aminotransferase: I1A49_34225, I1A49_40640; 4-aminobutyrate aminotransferase / (S)-3-amino-2-methylpropionate transaminase / 5-aminovalerate transaminase: gabT (I1A49_31730).
(3) Succinate semialdehyde => Succinate. Succinate semialdehyde + NAD+ + H2O <=> Succinate + NADH + H+ (R00713, EC 1.2.1.16). Catalysed by succinate-semialdehyde dehydrogenase / glutarate-semialdehyde dehydrogenase: I1A49_20660, I1A49_34985, I1A49_40645, I1A49_41930. Alternatively: Succinate semialdehyde + NADP+ + H2O <=> Succinate + NADPH + H+ (R00714, EC 1.2.1.16, 1.2.1.79). Catalysed by succinate-semialdehyde dehydrogenase / glutarate-semialdehyde dehydrogenase: I1A49_20660, I1A49_34985, I1A49_40645, I1A49_41930.

[Further reactions]
  L-Glutamate <=> Ammonia + 2-Oxoglutarate. L-Glutamate + NAD+ + H2O <=> 2-Oxoglutarate + Ammonia + NADH + H+ (R00243, EC 1.4.1.2, 1.4.1.3). Catalysed by glutamate dehydrogenase (NAD(P)+): I1A49_42165; glutamate dehydrogenase: I1A49_19330.
  L-Glutamate <=> Ammonia + 2-Oxoglutarate. L-Glutamate + NADP+ + H2O <=> 2-Oxoglutarate + Ammonia + NADPH + H+ (R00248, EC 1.4.1.13, 1.4.1.3, 1.4.1.4). Catalysed by glutamate dehydrogenase (NAD(P)+): I1A49_42165; glutamate dehydrogenase (NADP+): gdhA (I1A49_02120), gdhA (I1A49_22425); glutamate synthase (NADPH) large chain: gltB (I1A49_12945); glutamate synthase (NADPH) small chain: I1A49_12940, I1A49_40710.
  L-Glutamine + 2-Oxoglutarate => L-Glutamate. 2 L-Glutamate + NADP+ <=> L-Glutamine + 2-Oxoglutarate + NADPH + H+ (R00114, EC 1.4.1.13). Catalysed by glutamate synthase (NADPH) large chain: gltB; glutamate synthase (NADPH) small chain: I1A49_12940, I1A49_40710.
  L-Glutamate => L-Glutamine. ATP + L-Glutamate + Ammonia <=> ADP + Orthophosphate + L-Glutamine (R00253, EC 6.3.1.2). Catalysed by glutamine synthetase: glnA (I1A49_13760), I1A49_13960, I1A49_35710, I1A49_39070.
  L-Glutamine => Ammonia + L-Glutamate. L-Glutamine + H2O <=> L-Glutamate + Ammonia (R00256, EC 3.5.1.2, 6.3.5.5). Catalysed by glutaminase: I1A49_29760, I1A49_37860; carbamoyl-phosphate synthase large subunit: carB (I1A49_36485); carbamoyl-phosphate synthase small subunit: carA (I1A49_36480); phosphoribosylformylglycinamidine synthase subunit PurQ / glutaminase: purQ (I1A49_24690).
  L-Glutamine => Carbamoyl phosphate. 2 ATP + L-Glutamine + HCO3- + H2O <=> 2 ADP + Orthophosphate + L-Glutamate + Carbamoyl phosphate (R00575, EC 6.3.5.5). Catalysed by carbamoyl-phosphate synthase large subunit: carB; carbamoyl-phosphate synthase small subunit: carA.
  L-Glutamine => D-Glucosamine 6-phosphate. L-Glutamine + D-Fructose 6-phosphate <=> L-Glutamate + D-Glucosamine 6-phosphate (R00768, EC 2.6.1.16). Catalysed by glutamine---fructose-6-phosphate transaminase (isomerizing): glmS (I1A49_17980), glmS (I1A49_26530), I1A49_29705.
  L-Glutamine => 5-Phosphoribosylamine. 5-Phosphoribosylamine + Diphosphate + L-Glutamate <=> L-Glutamine + 5-Phospho-alpha-D-ribose 1-diphosphate + H2O (R01072, EC 2.4.2.14). Catalysed by amidophosphoribosyltransferase: I1A49_24710.
  (S)-1-Pyrroline-5-carboxylate <=> L-Glutamate. (S)-1-Pyrroline-5-carboxylate + NAD+ + 2 H2O <=> L-Glutamate + NADH + H+ (R00707, EC 1.2.1.88). Catalysed by 1-pyrroline-5-carboxylate dehydrogenase: pruA (I1A49_31135).
  (S)-1-Pyrroline-5-carboxylate <=> L-Glutamate. (S)-1-Pyrroline-5-carboxylate + NADP+ + 2 H2O <=> L-Glutamate + NADPH + H+ (R00708, EC 1.2.1.88). Catalysed by 1-pyrroline-5-carboxylate dehydrogenase: pruA.
  L-Alanine <=> Pyruvate. L-Alanine + 2-Oxoglutarate <=> Pyruvate + L-Glutamate (R00258, EC 2.6.1.2). Catalysed by alanine-synthesizing transaminase: I1A49_28245.
  Pyruvate => L-Alanine. L-Alanine + NAD+ + H2O <=> Pyruvate + Ammonia + NADH + H+ (R00396, EC 1.4.1.1). Catalysed by alanine dehydrogenase: ald (I1A49_11760).
  L-Aspartate <=> Oxaloacetate. L-Aspartate + 2-Oxoglutarate <=> Oxaloacetate + L-Glutamate (R00355, EC 2.6.1.1). Catalysed by aspartate aminotransferase: I1A49_01715, I1A49_08985, I1A49_26190, I1A49_43350.
  L-Aspartate => Oxaloacetate. L-Aspartate + H2O + Oxygen <=> Oxaloacetate + Ammonia + Hydrogen peroxide (R00357, EC 1.4.3.16). Catalysed by L-aspartate oxidase: I1A49_21575.
  L-Asparagine => L-Aspartate. L-Asparagine + H2O <=> L-Aspartate + Ammonia (R00485, EC 3.5.1.1). Catalysed by L-asparaginase: I1A49_38340.
  L-Aspartate => Fumarate. L-Aspartate <=> Fumarate + Ammonia (R00490, EC 4.3.1.1). Catalysed by aspartate ammonia-lyase: aspA (I1A49_06590), I1A49_35035.
  L-Aspartate <=> L-Asparagine. ATP + L-Aspartate + L-Glutamine + H2O <=> AMP + Diphosphate + L-Asparagine + L-Glutamate (R00578, EC 6.3.5.4). Catalysed by asparagine synthase (glutamine-hydrolysing): asnB (I1A49_41520), asnB (I1A49_45395).
  L-Aspartate => N6-(1,2-Dicarboxyethyl)-AMP. GTP + IMP + L-Aspartate <=> GDP + Orthophosphate + N6-(1,2-Dicarboxyethyl)-AMP (R01135, EC 6.3.4.4). Catalysed by adenylosuccinate synthase: I1A49_24595.
  N6-(1,2-Dicarboxyethyl)-AMP => Fumarate. N6-(1,2-Dicarboxyethyl)-AMP <=> Fumarate + AMP (R01083, EC 4.3.2.2). Catalysed by adenylosuccinate lyase: I1A49_38045.
  L-Aspartate => N-Carbamoyl-L-aspartate. Carbamoyl phosphate + L-Aspartate <=> Orthophosphate + N-Carbamoyl-L-aspartate (R01397, EC 2.1.3.2). Catalysed by aspartate carbamoyltransferase catalytic subunit: I1A49_36465.
  L-Aspartate => N-(L-Arginino)succinate. ATP + L-Citrulline + L-Aspartate <=> AMP + Diphosphate + N-(L-Arginino)succinate (R01954, EC 6.3.4.5). Catalysed by argininosuccinate synthase: argG (I1A49_06205), I1A49_35960.
  N-(L-Arginino)succinate => Fumarate. N-(L-Arginino)succinate <=> Fumarate + L-Arginine (R01086, EC 4.3.2.1). Catalysed by argininosuccinate lyase: argH (I1A49_35965), I1A49_36905, argH (I1A49_41590), I1A49_42700.

The pathway described above: Alanine, aspartate and glutamate metabolism - Streptomyces malaysiensis HNM0141
KEGG pathway ssoi00250
Class: Metabolism > Amino acid metabolism

[Modules complete in this genome]
  GABA (gamma-Aminobutyrate) shunt (M00027)
